(R)-pantothenate biosynthesis in Mycoplana dimorpha

Class: Cofactor biosynthesis. Proteins placed by automatic annotation (unreviewed entries).

Sub-pathway: (R)-pantoate from 3-methyl-2-oxobutanoate
Step 1 of 2: 3-methyl-2-oxobutanoate hydroxymethyltransferase (EC 2.1.2.11). Genes: panB (C7449_10886, A0A2T5AZA2)
  (6R)-5,10-methylene-5,6,7,8-tetrahydrofolate + 3-methyl-2-oxobutanoate + H2O = 2-dehydropantoate + (6S)-5,6,7,8-tetrahydrofolate [RHEA:11824]
Step 2 of 2: 2-dehydropantoate 2-reductase (EC 1.1.1.169). Genes: C7449_109107 (A0A2T5AXP8)
  (R)-pantoate + NADP(+) = 2-dehydropantoate + NADPH + H(+) [RHEA:16233]

Sub-pathway: (R)-pantothenate from (R)-pantoate and beta-alanine
Step 1 of 1: pantoate--beta-alanine ligase (AMP-forming) (EC 6.3.2.1). Genes: panC (C7449_10887, A0A2T5AZA5)
  (R)-pantoate + beta-alanine + ATP = (R)-pantothenate + AMP + diphosphate + H(+) [RHEA:10912]
